D-alanine biosynthesis in Thermoanaerobacterium aotearoense SCUT27

Class: Amino-acid biosynthesis. Proteins placed by automatic annotation (unreviewed entries).

Sub-pathway: D-alanine from L-alanine
Step 1 of 1: alanine racemase (EC 5.1.1.1). Genes: V518_2571 (W9E7A7)
  L-alanine = D-alanine [RHEA:20249]
